Cell division > cell cycle organisation > cell cycle control > mobile transcription factor (MYB3R1/R4)
Cucumis sativus, MapMan bin assignment (MapMan store resource 536)

Identifier: 13.2.1.8
Parent bin: Cell division > cell cycle organisation > cell cycle control

Genes assigned to this bin (2):
- csav3_2g031060
- csav3_3g047460
